(S)-3-hydroxy-3-methylglutaryl-CoA degradation in Frankliniella occidentalis

Class: Metabolic intermediate metabolism. Proteins placed by automatic annotation (unreviewed entries).

Sub-pathway: acetoacetate from (S)-3-hydroxy-3-methylglutaryl-CoA
Step 1 of 1: hydroxymethylglutaryl-CoA lyase (EC 4.1.3.4). Genes: LOC113209014 (A0A6J1SMZ6)
  (3S)-3-hydroxy-3-methylglutaryl-CoA = acetoacetate + acetyl-CoA [RHEA:24404]
